1,4-dihydroxy-2-naphthoate biosynthesis in Mycolicibacterium chubuense

Class: Quinol/quinone metabolism. Proteins placed by automatic annotation (unreviewed entries).

Sub-pathway: 1,4-dihydroxy-2-naphthoate from chorismate
Step 2 of 7: 2-succinyl-5-enolpyruvyl-6-hydroxy-3-cyclohexene-1-carboxylic-acid synthase (EC 2.2.1.9). Genes: menD (MCHUDSM44219_04764, A0A0J6VTI4)
  isochorismate + 2-oxoglutarate + H(+) = 5-enolpyruvoyl-6-hydroxy-2-succinyl-cyclohex-3-ene-1-carboxylate + CO2 [RHEA:25593]
Step 4 of 7: o-succinylbenzoate synthase (EC 4.2.1.113). Genes: ykfB (MCHUDSM44219_04768, A0A0J6YIS5)
  (1R,6R)-6-hydroxy-2-succinyl-cyclohexa-2,4-diene-1-carboxylate = 2-succinylbenzoate + H2O [RHEA:10196]
Step 6 of 7: 1,4-dihydroxy-2-naphthoyl-CoA synthase (EC 4.1.3.36). Genes: menB_3 (MCHUDSM44219_04784, A0A0J6VTK2)
  2-succinylbenzoyl-CoA + H(+) = 1,4-dihydroxy-2-naphthoyl-CoA + H2O [RHEA:26562]
